Organism: Ramlibacter henchirensis. Proteins placed by automatic annotation (unreviewed entries).

Sub-pathway: L-homoserine from L-aspartate
Step 1 of 3: aspartate kinase (EC 2.7.2.4). Genes: EZ313_18145 (A0A4Z0BQ73)
  L-aspartate + ATP = 4-phospho-L-aspartate + ADP [RHEA:23776]
Step 2 of 3: aspartate-semialdehyde dehydrogenase (EC 1.2.1.11). Genes: asd (EZ313_14260, A0A4Z0BT03)
  L-aspartate 4-semialdehyde + phosphate + NADP(+) = 4-phospho-L-aspartate + NADPH + H(+) [RHEA:24284]

Sub-pathway: O-succinyl-L-homoserine from L-homoserine
Step 1 of 1: homoserine O-succinyltransferase (EC 2.3.1.46). Genes: metXS (EZ313_09245, A0A4Z0C8R5)
  L-homoserine + succinyl-CoA = O-succinyl-L-homoserine + CoA [RHEA:22008]

Sub-pathway: L-homocysteine from O-succinyl-L-homoserine
Step 1 of 1. Genes: metZ (EZ313_04480, A0A4Z0C2W6)
  O-succinyl-L-homoserine + hydrogen sulfide = L-homocysteine + succinate [RHEA:27826]

Sub-pathway: L-methionine from L-homocysteine (MetH route)
Step 1 of 1: methionine synthase (EC 2.1.1.13). Genes: metH (EZ313_08840, A0A4Z0C737)
  (6S)-5-methyl-5,6,7,8-tetrahydrofolate + L-homocysteine = (6S)-5,6,7,8-tetrahydrofolate + L-methionine [RHEA:11172]

Not placed at a step:
Other members. Genes: EZ313_18800 (A0A4Z0BQ38)

Pathway: L-methionine biosynthesis via de novo pathway (amino-acid biosynthesis) in Ramlibacter henchirensis.
